Organism: Rattus norvegicus (translated from human by orthology)
Evidence: text mining, prediction, high-throughput screens or automatic expansion of pathway diagrams; not curated as such by hand

Text-mined or predicted regulation:
1. Transcription factors without a cited paper, each regulates transcription of [this gene product]: A0A8I5ZMQ8, Egr1, Ets1, Fos, Foxa1, Foxp1, Gata3, Prdm14, Tfap2c, Zfp263 [PAZAR, DoRothEA confidence D]; Ebf1, Nfya, Nfyb [ENCODE-proximal]; Mynn [ReMap, DoRothEA confidence D]; Spi1 [ARACNe-GTEx, PAZAR, DoRothEA confidence D]

Target: LOC100910497
Identifier: F1M5V8